Glycerophospholipid metabolism - Candidatus Mycobacterium wuenschmannii
KEGG pathway mwu00564
Organism: Candidatus Mycobacterium wuenschmannii (Prokaryotes > Bacteria > Actinomycetota > Mycobacterium)
The steps and any description are KEGG's general ones. This genome's genes are matched to them by orthology.
Class: Metabolism > Lipid metabolism

## Phosphatidylethanolamine (PE) biosynthesis, PA => PS => PE (module M00093, complete in this genome)
1) Phosphatidate => CDP-diacylglycerol. CTP + Phosphatidate <=> Diphosphate + CDP-diacylglycerol (R01799, EC 2.7.7.41). Catalysed by phosphatidate cytidylyltransferase: PT015_01930.
2) CDP-diacylglycerol => Phosphatidylserine. CDP-diacylglycerol + L-Serine <=> CMP + Phosphatidylserine (R01800, EC 2.7.8.8). Catalysed by CDP-diacylglycerol---serine O-phosphatidyltransferase: PT015_20740.
3) Phosphatidylserine => Phosphatidylethanolamine. Phosphatidylserine <=> Phosphatidylethanolamine + CO2 (R02055, EC 4.1.1.65). Catalysed by phosphatidylserine decarboxylase: PT015_20745.

## Further reactions
1,2-Diacyl-sn-glycerol => Phosphatidate. ATP + 1,2-Diacyl-sn-glycerol <=> ADP + Phosphatidate (R02240, EC 2.7.1.107). Catalysed by diacylglycerol kinase (ATP): PT015_07515.
sn-Glycero-3-phosphocholine => sn-Glycerol 3-phosphate + Choline. sn-Glycero-3-phosphocholine + H2O <=> Choline + sn-Glycerol 3-phosphate (R01030, EC 3.1.4.46). Catalysed by glycerophosphoryl diester phosphodiesterase: PT015_17045.
sn-Glycerol 3-phosphate <=> Glycerone phosphate. sn-Glycerol 3-phosphate + NAD+ <=> Glycerone phosphate + NADH + H+ (R00842, EC 1.1.1.94). Catalysed by glycerol-3-phosphate dehydrogenase (NAD(P)+): PT015_01550, PT015_21545.
1-Acyl-sn-glycerol 3-phosphate => Phosphatidate. Phosphatidate + CoA <=> 1-Acyl-sn-glycerol 3-phosphate + Acyl-CoA (R02241, EC 2.3.1.51). Catalysed by 1-acyl-sn-glycerol-3-phosphate acyltransferase: PT015_07050.
sn-Glycerol 3-phosphate <=> Glycerone phosphate. sn-Glycerol 3-phosphate + NADP+ <=> Glycerone phosphate + NADPH + H+ (R00844, EC 1.1.1.94). Catalysed by glycerol-3-phosphate dehydrogenase (NAD(P)+): PT015_01550, PT015_21545.
sn-Glycerol 3-phosphate <=> Glycerone phosphate. sn-Glycerol 3-phosphate + FAD <=> Glycerone phosphate + FADH2 (R00848, EC 1.1.5.3). Catalysed by glycerol-3-phosphate dehydrogenase: PT015_07500, PT015_23580.
sn-Glycerol 3-phosphate => 1-Acyl-sn-glycerol 3-phosphate. sn-Glycerol 3-phosphate + Acyl-CoA <=> 1-Acyl-sn-glycerol 3-phosphate + CoA (R00851, EC 2.3.1.15). Catalysed by glycerol-3-phosphate O-acyltransferase: PT015_08830.
sn-Glycero-3-phosphoethanolamine => Ethanolamine + sn-Glycerol 3-phosphate. sn-Glycero-3-phosphoethanolamine + H2O <=> Ethanolamine + sn-Glycerol 3-phosphate (R01470, EC 3.1.4.46). Catalysed by glycerophosphoryl diester phosphodiesterase: PT015_17045.
CDP-diacylglycerol => Phosphatidylglycerophosphate. CDP-diacylglycerol + sn-Glycerol 3-phosphate <=> CMP + Phosphatidylglycerophosphate (R01801, EC 2.7.8.5). Catalysed by CDP-diacylglycerol---glycerol-3-phosphate 3-phosphatidyltransferase: pgsA (PT015_02495).
CDP-diacylglycerol + Phosphatidylglycerol => Cardiolipin. Phosphatidylglycerol + CDP-diacylglycerol <=> Cardiolipin + CMP (R02030, EC 2.7.8.41). Catalysed by cardiolipin synthase (CMP-forming): PT015_05645.

## Modules complete in this genome
Phosphatidylethanolamine (PE) biosynthesis, PA => PS => PE (M00093)
